172045.13 (emmamglass/ProbioticsAndWomensHealth): Propanoate metabolism
Organism: Elizabethkingia miricola
9 reactions and 8 genes.
The model file names no subsystems; reactions are grouped by the subsystem or pathway that their identifiers have in BiGG, VMH, KEGG or MetaCyc, so a group may be only a fragment of its pathway.
Gene identifiers with a prefix, such as ego:BBD34_18590, appear to be sequence matches in KEGG and can belong to other species.

- Propionate + ATP -> Propionyladenylate + PPi in the cytosol. ATP:propanoate adenyltransferase (EC 6.2.1.1, 6.2.1.17), encoded by ego:BBD34_18590.
- CoA + Propionyladenylate <-> AMP + H+ + Propionyl-CoA in the cytosol. Propionyladenylate:Coa Propionyltransferase (EC 6.2.1.1, 6.2.1.17), encoded by ego:BBD34_18590.
- H2O + Oxaloacetate + Propionyl-CoA -> 2-Methylcitrate + CoA + H+ in the cytosol. Propanoyl-Coa:Oxaloacetate C-Propanoyltransferase (EC 2.3.3.5, 4.1.3.31), encoded by elb:VO54_03579.
- 2-Methylcitrate <-> cis-2-Methylaconitate + H2O in the cytosol. 2-Hydroxybutane-1,2,3-tricarboxylate hydro-lyase (EC 4.2.1.79), encoded by elz:FCS00_15930.
- Methylisocitrate <-> Pyruvate + Succinate in the cytosol. (2S,3R)-3-Hydroxybutane-1,2,3-tricarboxylate pyruvate-lyase (EC 4.1.3.30), encoded by elz:FCS00_15920.
- 1-Aminocyclopropane-1-carboxylate + H2O <-> NH3 + 2-Oxobutyrate in the cytosol. 1-Aminocyclopropane-1-Carboxylate Deaminase (EC 3.5.99.7, 4.1.99.4-), encoded by elz:FCS00_07550.
- ATP + Propionate <-> Propionyl phosphate + ADP in the cytosol. ATP:propanoate phosphotransferase (EC 2.7.2.1, 2.7.2.15), encoded by achr:C2U31_11105.
- Glycerone-phosphate -> Phosphate + 2-Oxopropanal in the cytosol. Glycerone-Phosphate Phosphate-Lyase (Methylglyoxal-Forming) (EC 4.2.3.3), encoded by elb:VO54_00429.
- NADPH + H+ + 2-Oxopropanal <-> Acetol + NADP in the cytosol. R02528 (EC 1.1.1.-), encoded by elz:FCS00_01055.